Organism: Ovis aries

Receptors in cell-cell communication lists:
1. TNFRSF25: listed by ConnectomeDB2025; inferred from the human pair; PMID 11911831

Ligand: TNFSF15